TCA cycle in Paenibacillus terrigena DSM 21567
Subsystem of EMBL GEMs Paenibacillus terrigena DSM 21567, a genome-scale metabolic model of Paenibacillus terrigena DSM 21567. It holds 3 reactions and 4 genes.
The model file names no subsystems; reactions are grouped by the subsystem or pathway that their identifiers have in BiGG, VMH, KEGG or MetaCyc, so a group may be only a fragment of its pathway.

1. 2-oxoglutarate synthase (rev) (OOR3r), EC 1.2.7.3
   2-Oxoglutarate + CoA + H+ + Oxidized ferredoxin → CO2 + Succinyl-CoA + Reduced ferredoxin  (cytosol)
   Genes: WP_018757923.1 and WP_018757924.1

2. Pyruvate dehydrogenase (dihydrolipoamide dehydrogenase) reversible (PDHcr), EC 1.8.1.4
   NAD+ + Dihydrolipoamide → H+ + NADH + Lipoamide  (cytosol)
   Genes: WP_018754861.1 or WP_018755648.1

3. Oxoglutarate dehydrogenase (lipoamide) (AKGDa), EC 1.2.4.2
   2-Oxoglutarate + H+ + Lipoamide ⇌ CO2 + S Succinyldihydrolipoamide  (cytosol)